5-phospho-alpha-D-ribose 1-diphosphate biosynthesis in Pseudoduganella lurida

Class: Metabolic intermediate biosynthesis. Proteins placed by automatic annotation (unreviewed entries).

Sub-pathway: 5-phospho-alpha-D-ribose 1-diphosphate from D-ribose 5-phosphate (route I)
Step 1 of 1: ribose-phosphate diphosphokinase (EC 2.7.6.1). Genes: prs (IP91_04985, A0A562QX42)
  D-ribose 5-phosphate + ATP = 5-phospho-alpha-D-ribose 1-diphosphate + AMP + H(+) [RHEA:15609]

Not placed at a step:
Member: phosphopentomutase (EC 5.4.2.7). Genes: deoB (IP91_03437, A0A562R324)
  2-deoxy-alpha-D-ribose 1-phosphate = 2-deoxy-D-ribose 5-phosphate [RHEA:27658]
  alpha-D-ribose 1-phosphate = D-ribose 5-phosphate [RHEA:18793]
